Pathway: Nicotine addiction - Panthera pardus (leopard)
KEGG pathway ppad05033
Organism: Panthera pardus (leopard) (Eukaryotes > Animals > Mammals > Carnivora)
Genes are placed on KEGG's reference pathway by orthology. The organism may not use every step.
Class: Human Diseases > Substance dependence

[Interactions and regulation (reference wiring, genes placed by orthology)]
* Acetylcholine activates CHRNA6.
* Nicotine binds CHRNA6.
* 4-Aminobutanoate activates GABRA4 group (GABRA4, GABRA2, GABRA5, GABRA3, GABRA6, GABRA1, GABRB1, GABRB3, GABRB2, GABRG1, GABRG3, GABRG2, GABRD, GABRE, GABRQ, GABRP, GABRR2, GABRR1, GABRR3).
* Acetylcholine activates CHRNA4/CHRNB2.
* Nicotine binds CHRNA4/CHRNB2.
* Acetylcholine activates CHRNA7.
* Nicotine activates CHRNA7.
* L-Glutamate activates GRIN1 group (GRIN1, GRIN2A, GRIN2B, GRIN2C, GRIN2D, GRIN3A, GRIN3B) and GRIA1 group (GRIA1, GRIA2, GRIA3, GRIA4).

[Genes]
* CACNA1A (109254011): voltage-dependent calcium channel P/Q type alpha-1A [K04344]
* CHRNA4 (109253413): nicotinic acetylcholine receptor alpha-4 [K04806]
* CHRNA6 (109262255): nicotinic acetylcholine receptor alpha-6 [K04808]
* CHRNA7 (109258939): nicotinic acetylcholine receptor alpha-7 [K04809]
* CHRNB2 (109256355): nicotinic acetylcholine receptor beta-2 [K04813]
* CACNA1B (109260261): voltage-dependent calcium channel N type alpha-1B [K04849]
* GABRA4 (109245500): gamma-aminobutyric acid receptor subunit alpha [K05175]
* GABRA2 (109245525): gamma-aminobutyric acid receptor subunit alpha [K05175]
* GABRA5 (109258723): gamma-aminobutyric acid receptor subunit alpha [K05175]
* GABRA3 (109260191): gamma-aminobutyric acid receptor subunit alpha [K05175]
* GABRA6 (109267438): gamma-aminobutyric acid receptor subunit alpha [K05175]
* GABRA1 (109267440): gamma-aminobutyric acid receptor subunit alpha [K05175]
* GABRB1 (109245493): gamma-aminobutyric acid receptor subunit beta [K05181]
* GABRB3 (109258143): gamma-aminobutyric acid receptor subunit beta [K05181]
* GABRB2 (109267435): gamma-aminobutyric acid receptor subunit beta [K05181]
* GABRD (109273955): gamma-aminobutyric acid receptor subunit delta [K05184]
* GABRE (109261240): gamma-aminobutyric acid receptor subunit epsilon [K05185]
* GABRG1 (109245549): gamma-aminobutyric acid receptor subunit gamma [K05186]
* GABRG3 (109258722): gamma-aminobutyric acid receptor subunit gamma [K05186]
* GABRG2 (109267441): gamma-aminobutyric acid receptor subunit gamma [K05186]
* GABRP (109267485): gamma-aminobutyric acid receptor subunit pi [K05189]
* GABRR2 (109263401): gamma-aminobutyric acid receptor subunit rho [K05190]
* GABRR1 (109263402): gamma-aminobutyric acid receptor subunit rho [K05190]
* GABRR3 (109266294): gamma-aminobutyric acid receptor subunit rho [K05190]
* GABRQ (109260197): gamma-aminobutyric acid receptor subunit theta [K05192]
* GRIA1 (109275994): glutamate receptor 1 isoform X1 [K05197]
* GRIA2 (109262480): glutamate receptor 2 isoform X1 [K05198]
* GRIA3 (109250724): glutamate receptor 3 isoform X1 [K05199]
* GRIA4 (109258459): glutamate receptor 4 [K05200]
* GRIN1 (109260229): glutamate receptor ionotropic, NMDA 1 isoform X1 [K05208]
* GRIN2A (109278305): glutamate receptor ionotropic, NMDA 2A [K05209]
* GRIN2B (109268638): glutamate receptor ionotropic, NMDA 2B [K05210]
* GRIN2C (109276963): glutamate receptor ionotropic, NMDA 2C isoform X1 [K05211]
* GRIN2D (109252879): glutamate receptor ionotropic, NMDA 2D [K05212]
* GRIN3A (109270049): glutamate receptor ionotropic, NMDA 3A [K05213]
* GRIN3B (109257731): glutamate receptor ionotropic, NMDA 3B isoform X1 [K05214]
* SLC17A7 (109253064): MFS transporter, ACS family, solute carrier family 17 (sodium-dependent inorganic phosphate cotransporter), member 6/7/8 [K12302]
* SLC17A8 (109265395): MFS transporter, ACS family, solute carrier family 17 (sodium-dependent inorganic phosphate cotransporter), member 6/7/8 [K12302]
* SLC17A6 (109271257): MFS transporter, ACS family, solute carrier family 17 (sodium-dependent inorganic phosphate cotransporter), member 6/7/8 [K12302]
* SLC32A1 (109272452): solute carrier family 32 (vesicular inhibitory amino acid transporter) [K15015]
